Organism: Monoglobus pectinilyticus. Proteins placed by automatic annotation (unreviewed entries).

Sub-pathway: L-cysteine from L-serine
Step 1 of 2: serine O-acetyltransferase (EC 2.3.1.30). Genes: B9O19_02132 (A0A2K9P4U8)
  L-serine + acetyl-CoA = O-acetyl-L-serine + CoA [RHEA:24560]
Step 2 of 2: cysteine synthase (EC 2.5.1.47). Genes: B9O19_01505 (A0A2K9P335)
  O-acetyl-L-serine + hydrogen sulfide = L-cysteine + acetate [RHEA:14829]

Pathway: L-cysteine biosynthesis (amino-acid biosynthesis) in Monoglobus pectinilyticus.
